Protein biosynthesis > ribosome biogenesis > small ribosomal subunit (SSU) > SSU proteome > component RPS16
Brassica oleracea, MapMan bin assignment (PLAZA 5.0)

Identifier: 17.1.3.1.18
Parent bin: Protein biosynthesis > ribosome biogenesis > small ribosomal subunit (SSU) > SSU proteome

Genes assigned to this bin (5):
- BolC1t05760H
- BolC3t16342H
- BolC3t13509H
- BolC9t58694H
- BolC5t34946H
